L-arginine biosynthesis in Neolewinella aquimaris

Class: Amino-acid biosynthesis. Proteins placed by automatic annotation (unreviewed entries).

Sub-pathway: N(2)-acetyl-L-ornithine from L-glutamate
Step 2 of 4: acetylglutamate kinase (EC 2.7.2.8). Genes: argB (GGR28_001148, A0A840E4E3)
  N-acetyl-L-glutamate + ATP = N-acetyl-L-glutamyl 5-phosphate + ADP [RHEA:14629]
Step 3 of 4: N-acetyl-gamma-glutamyl-phosphate reductase (EC 1.2.1.38). Genes: argC (GGR28_002088, A0A840E683)
  N-acetyl-L-glutamate 5-semialdehyde + phosphate + NADP(+) = N-acetyl-L-glutamyl 5-phosphate + NADPH + H(+) [RHEA:21588]

Sub-pathway: carbamoyl phosphate from bicarbonate
Step 1 of 1: carbamoyl-phosphate synthase (glutamine-hydrolyzing) (EC 6.3.5.5). Genes: carA (GGR28_001623, A0A840EDJ8)
  hydrogencarbonate + L-glutamine + 2 ATP + H2O = carbamoyl phosphate + L-glutamate + 2 ADP + phosphate + 2 H(+) [RHEA:18633]
  L-glutamine + H2O = L-glutamate + NH4(+) [RHEA:15889]

Sub-pathway: L-arginine from L-ornithine and carbamoyl phosphate
Step 3 of 3: argininosuccinate lyase (EC 4.3.2.1). Genes: GGR28_002654 (A0A840E9L5)
  2-(N(omega)-L-arginino)succinate = fumarate + L-arginine [RHEA:24020]

Not placed at a step:
Member: N-succinylornithine carbamoyltransferase (EC 2.1.3.11). Genes: argF' (GGR28_002090, A0A840E764)
  N(2)-succinyl-L-ornithine + carbamoyl phosphate = N(2)-succinyl-L-citrulline + phosphate + H(+) [RHEA:25884]
Other members. Genes: GGR28_002087 (A0A840E6V6)
